Organism: Setaria viridis
Source: MapMan bin assignment (PLAZA 5.0)

3-hydroxypropionate dehydrogenase (1):
- LOC117852602 (probable 3-hydroxyisobutyrate dehydrogenase, mitochondrial)

MapMan bin: Amino acid metabolism > degradation > branched-chain amino acid > isoleucine
Identifier: 4.2.7.7
Parent bin: Amino acid metabolism > degradation > branched-chain amino acid
Child terms with annotated genes: Amino acid metabolism > degradation > branched-chain amino acid > isoleucine > 3-hydroxypropionate dehydrogenase (1)
